Organism: Lactiplantibacillus xiangfangensis. Proteins placed by automatic annotation (unreviewed entries).

Sub-pathway: XMP from xanthine
Step 1 of 1: xanthine phosphoribosyltransferase (EC 2.4.2.22). Genes: xpt (IV64_GL000399, A0A0R2MM67)
  XMP + diphosphate = xanthine + 5-phospho-alpha-D-ribose 1-diphosphate [RHEA:10800]

Pathway: XMP biosynthesis via salvage pathway (purine metabolism) in Lactiplantibacillus xiangfangensis.
